Organism: Pseudoteredinibacter isoporae. Proteins placed by automatic annotation (unreviewed entries).

Sub-pathway: 3-deoxy-D-manno-octulosonate from D-ribulose 5-phosphate
Step 2 of 3: 3-deoxy-8-phosphooctulonate synthase (EC 2.5.1.55). Genes: kdsA (HNR48_001721, A0A7X0JSE5)
  D-arabinose 5-phosphate + phosphoenolpyruvate + H2O = 3-deoxy-alpha-D-manno-2-octulosonate-8-phosphate + phosphate [RHEA:14053]

Pathway: 3-deoxy-D-manno-octulosonate biosynthesis (carbohydrate biosynthesis) in Pseudoteredinibacter isoporae.
